Glycogen biosynthesis in Alloscardovia macacae

Class: Glycan biosynthesis. Proteins placed by automatic annotation (unreviewed entries).

Member: glucose-1-phosphate adenylyltransferase (EC 2.7.7.27). Genes: glgC (ALMA_0715, A0A261F571)
  alpha-D-glucose 1-phosphate + ATP + H(+) = ADP-alpha-D-glucose + diphosphate [RHEA:12120]
Member: starch synthase (EC 2.4.1.21). Genes: glgA (ALMA_0717, A0A261F5S6)
  [(1->4)-alpha-D-glucosyl](n) + ADP-alpha-D-glucose = [(1->4)-alpha-D-glucosyl](n+1) + ADP + H(+) [RHEA:18189]
Other members. Genes: glgB (ALMA_0714, A0A261F5D5)
